Nitrogen metabolism in unclassified Fusobacterium (metagenomic species pangenome msp_1044)
Subsystem of Gut microbiome atlas model msp_1044, a genome-scale metabolic model of unclassified Fusobacterium (metagenomic species pangenome msp_1044). It holds 5 reactions.
The model file names no subsystems; reactions are grouped by the subsystem or pathway that their identifiers have in BiGG, VMH, KEGG or MetaCyc, so a group may be only a fragment of its pathway.

1. Carbonic acid hydro-lyase, EC 4.2.1.1
   H+ + H2CO3 ⇌ H2O + CO2  (cytosol)

2. Ammonia:(acceptor) oxidoreductase, EC 1.7.1.10, 1.7.99.1
   NADH + 2 H+ + Hydroxylamine → H2O + NAD + NH3  (cytosol)

3. ATP:carbamate phosphotransferase, EC 2.7.2.2
   ADP + Carbamoylphosphate → ATP + H+ + Carbamate  (cytosol)

4. ethylnitronate:oxygen 2-oxidoreductase (nitrite-forming), EC 1.13.12.16
   O2 + FMNH2 + Ethylnitronate → H2O + FMN + Acetaldehyde + Nitrite  (cytosol)

5. Ammonia:ferredoxin oxidoreductase, EC 1.7.7.1
   8 H+ + Nitrite + 6 Reducedferredoxin → 2 H2O + NH3 + 6 Oxidizedferredoxin  (cytosol)